Organism: Zea mays
Source: MapMan bin assignment (MapMan store resource 537)

Genes assigned to this bin (8):
- LOC103630477 (probable protein NAP1)
- LOC100193174 (chaperonin)
- LOC100282681 (chaperonin)
- LOC103647892 (10 kDa chaperonin, mitochondrial)
- LOC100273606 (CHL-CPN10)
- Zm00001d019958
- LOC100381273 (chloroplast chaperonin 10)
- LOC103645976 (10 kDa chaperonin 1, chloroplastic)

MapMan bin: Protein homeostasis > protein quality control > Hsp60 chaperone system > Hsp60-co-chaperone (Hsp10)
Identifier: 19.1.7.3
Parent bin: Protein homeostasis > protein quality control > Hsp60 chaperone system
